5-methoxycarbonylmethyl-2-thiouridine-tRNA biosynthesis in Dichomitus squalens

Class: tRNA modification. Proteins placed by automatic annotation (unreviewed entries).

Member: tRNA carboxymethyluridine synthase (EC 2.3.1.311). Genes: BD310DRAFT_1033763 (A0A4Q9QCF9)
  uridine(34) in tRNA + acetyl-CoA + S-adenosyl-L-methionine + H2O = 5-(carboxymethyl)uridine(34) in tRNA + 5'-deoxyadenosine + L-methionine + CoA + 2 H(+) [RHEA:61020]
Other members. Genes: BD310DRAFT_932707 (A0A4Q9NUJ0), BD310DRAFT_924493 (A0A4Q9P7D3), UBA4 (BD310DRAFT_997494, A0A4Q9PCI7), URM1 (BD310DRAFT_940119, A0A4Q9PGM3), NCS2 (BD310DRAFT_960764, A0A4Q9PMU3), BD310DRAFT_926546 (A0A4Q9PWA4), NCS6 (BD310DRAFT_957103, A0A4Q9Q278), BD310DRAFT_956481 (A0A4Q9Q3Y0), BD310DRAFT_838721 (A0A4Q9QBE0)
